Lipoprotein biosynthesis (N-acyl transfer) in Kaistella chaponensis

Class: Protein modification. Proteins placed by automatic annotation (unreviewed entries).

Member: apolipoprotein N-acyltransferase (EC 2.3.1.269). Genes: lnt (SAMN05421789_101128, A0A1N7J5M9)
  N-terminal S-1,2-diacyl-sn-glyceryl-L-cysteinyl-[lipoprotein] + a glycerophospholipid = N-acyl-S-1,2-diacyl-sn-glyceryl-L-cysteinyl-[lipoprotein] + a 2-acyl-sn-glycero-3-phospholipid + H(+) [RHEA:48228]
